AGORA2 Escherichia sp 4 1 40B: Peptide metabolism
Organism: Escherichia sp 4 1 40B
18 reactions and 8 genes.

- L-alanyl-L-aspartate + H2O ⇌ L-alanine + L-aspartate in the cytosol. Hydrolysis of L-alanyl-L-aspartate (EC 3.4.11.23), encoded by 457401.3.peg.1262 or 457401.3.peg.1477 or 457401.3.peg.1690 or 457401.3.peg.1690 or 457401.3.peg.2412 or 457401.3.peg.3440 or 457401.3.peg.3672 or 457401.3.peg.3916 or 457401.3.peg.872.
- L-alanyl-L-glutamine + H2O ⇌ L-alanine + L-glutamine in the cytosol. Hydrolysis of L-alanyl-L-glutamine (EC 3.4.11.23), encoded by 457401.3.peg.1262 or 457401.3.peg.1477 or 457401.3.peg.1690 or 457401.3.peg.1690 or 457401.3.peg.2412 or 457401.3.peg.3440 or 457401.3.peg.3672 or 457401.3.peg.3916 or 457401.3.peg.872.
- L-alanyl-L-glutamate + H2O ⇌ L-alanine + L-glutamate in the cytosol. Hydrolysis of L-alanyl-L-glutamate (EC 3.4.11.23), encoded by 457401.3.peg.1262 or 457401.3.peg.1477 or 457401.3.peg.1690 or 457401.3.peg.1690 or 457401.3.peg.2412 or 457401.3.peg.3440 or 457401.3.peg.3672 or 457401.3.peg.3916 or 457401.3.peg.872.
- L-alanylglycine + H2O ⇌ L-alanine + Glycine in the cytosol. Hydrolysis of L-alanylglycine (EC 3.4.11.23), encoded by 457401.3.peg.1262 or 457401.3.peg.1477 or 457401.3.peg.1690 or 457401.3.peg.1690 or 457401.3.peg.2412 or 457401.3.peg.3440 or 457401.3.peg.3672 or 457401.3.peg.3916 or 457401.3.peg.872.
- L-alanyl-L-histidine + H2O ⇌ L-alanine + L-histidine in the cytosol. Hydrolysis of L-alanyl-L-histidine (EC 3.4.11.23), encoded by 457401.3.peg.1262 or 457401.3.peg.1477 or 457401.3.peg.1690 or 457401.3.peg.1690 or 457401.3.peg.2412 or 457401.3.peg.3440 or 457401.3.peg.3672 or 457401.3.peg.3916 or 457401.3.peg.872.
- L-alanyl-L-leucine + H2O ⇌ L-alanine + L-leucine in the cytosol. Hydrolysis of L-alanyl-L-leucine (EC 3.4.11.23), encoded by 457401.3.peg.1262 or 457401.3.peg.1477 or 457401.3.peg.1690 or 457401.3.peg.1690 or 457401.3.peg.2412 or 457401.3.peg.3440 or 457401.3.peg.3672 or 457401.3.peg.3916 or 457401.3.peg.872.
- L-alanyl-L-threonine + H2O ⇌ L-alanine + L-threonine in the cytosol. Hydrolysis of L-alanyl-L-threonine (EC 3.4.11.23), encoded by 457401.3.peg.1262 or 457401.3.peg.1477 or 457401.3.peg.1690 or 457401.3.peg.1690 or 457401.3.peg.2412 or 457401.3.peg.3440 or 457401.3.peg.3672 or 457401.3.peg.3916 or 457401.3.peg.872.
- H2O + L-methionyl-L-alanine ⇌ L-alanine + L-methionine in the cytosol. Hydrolysis of L-methionyl-L-alanine (EC 3.4.11.23), encoded by 457401.3.peg.1262 or 457401.3.peg.1477 or 457401.3.peg.1690 or 457401.3.peg.1690 or 457401.3.peg.2412 or 457401.3.peg.3440 or 457401.3.peg.3672 or 457401.3.peg.3916 or 457401.3.peg.872.
- Glycyl-L-methionine + H2O ⇌ Glycine + L-methionine in the cytosol. Hydrolysis of Glycyl-L-methionine (EC 3.4.11.23), encoded by 457401.3.peg.1262 or 457401.3.peg.1477 or 457401.3.peg.1690 or 457401.3.peg.1690 or 457401.3.peg.2412 or 457401.3.peg.3440 or 457401.3.peg.3672 or 457401.3.peg.3916 or 457401.3.peg.872.
- Glycyl-L-asparagine + H2O ⇌ L-asparagine + Glycine in the cytosol. Hydrolysis of Glycyl-L-asparagine (EC 3.4.11.23), encoded by 457401.3.peg.1262 or 457401.3.peg.1477 or 457401.3.peg.1690 or 457401.3.peg.1690 or 457401.3.peg.2412 or 457401.3.peg.3440 or 457401.3.peg.3672 or 457401.3.peg.3916 or 457401.3.peg.872.
- Glycyl-L-aspartate + H2O ⇌ L-aspartate + Glycine in the cytosol. Hydrolysis of Glycyl-L-aspartate (EC 3.4.11.23), encoded by 457401.3.peg.1262 or 457401.3.peg.1477 or 457401.3.peg.1690 or 457401.3.peg.1690 or 457401.3.peg.2412 or 457401.3.peg.3440 or 457401.3.peg.3672 or 457401.3.peg.3916 or 457401.3.peg.872.
- Glycyl-L-glutamine + H2O ⇌ L-glutamine + Glycine in the cytosol. Hydrolysis of Glycyl-L-glutamine (EC 3.4.11.23), encoded by 457401.3.peg.1262 or 457401.3.peg.1477 or 457401.3.peg.1690 or 457401.3.peg.1690 or 457401.3.peg.2412 or 457401.3.peg.3440 or 457401.3.peg.3672 or 457401.3.peg.3916 or 457401.3.peg.872.
- Glycyl-L-glutamate + H2O ⇌ L-glutamate + Glycine in the cytosol. Hydrolysis of Glycyl-L-glutamate (EC 3.4.11.23), encoded by 457401.3.peg.1262 or 457401.3.peg.1477 or 457401.3.peg.1690 or 457401.3.peg.1690 or 457401.3.peg.2412 or 457401.3.peg.3440 or 457401.3.peg.3672 or 457401.3.peg.3916 or 457401.3.peg.872.
- Glycylleucine + H2O ⇌ Glycine + L-leucine in the cytosol. Hydrolysis of Glycylleucine (EC 3.4.11.2), encoded by 457401.3.peg.1262 or 457401.3.peg.1477 or 457401.3.peg.1690 or 457401.3.peg.1690 or 457401.3.peg.2412 or 457401.3.peg.3440 or 457401.3.peg.3672 or 457401.3.peg.3916 or 457401.3.peg.872.
- Glycylphenylalanine + H2O ⇌ Glycine + L-phenylalanine in the cytosol. Hydrolysis of Glycylphenylalanine (EC 3.4.11.2), encoded by 457401.3.peg.1262 or 457401.3.peg.1477 or 457401.3.peg.1690 or 457401.3.peg.1690 or 457401.3.peg.2412 or 457401.3.peg.3440 or 457401.3.peg.3672 or 457401.3.peg.3916 or 457401.3.peg.872.
- Glycylproline + H2O ⇌ Glycine + L-proline in the cytosol. Hydrolysis of Prolylglycine (EC 3.4.13.18), encoded by 457401.3.peg.1262 or 457401.3.peg.1477 or 457401.3.peg.1690 or 457401.3.peg.1690 or 457401.3.peg.2412 or 457401.3.peg.3440 or 457401.3.peg.3672 or 457401.3.peg.3916 or 457401.3.peg.872.
- Glycyl-L-tyrosine + H2O ⇌ Glycine + L-tyrosine in the cytosol. Hydrolysis of Glycyl-L-tyrosine (EC 3.4.11.23), encoded by 457401.3.peg.1262 or 457401.3.peg.1477 or 457401.3.peg.1690 or 457401.3.peg.1690 or 457401.3.peg.2412 or 457401.3.peg.3440 or 457401.3.peg.3672 or 457401.3.peg.3916 or 457401.3.peg.872.
- Gly-Cys + H2O → L-cysteine + Glycine in the cytosol. Gly-Cys aminopeptidase, encoded by 457401.3.peg.1262 or 457401.3.peg.1477 or 457401.3.peg.1690 or 457401.3.peg.1690 or 457401.3.peg.2412 or 457401.3.peg.3440 or 457401.3.peg.3672 or 457401.3.peg.3916 or 457401.3.peg.872.